Fatty acid degradation - Cloacibacillus porcorum
KEGG pathway cpor00071
Organism: Cloacibacillus porcorum (Prokaryotes > Bacteria > Synergistota > Cloacibacillus)
Projected from a reference pathway through KEGG orthologs, so not all of it need apply to this organism.
Class: Metabolism > Lipid metabolism

## Reactions
  3-Oxohexanoyl-CoA <=> Butanoyl-CoA + Acetyl-CoA. Acetyl-CoA + Butanoyl-CoA <=> CoA + 3-Oxohexanoyl-CoA (R01177, EC 2.3.1.9). Catalysed by acetyl-CoA C-acetyltransferase: BED41_01560, BED41_10190.
  Acetoacetyl-CoA <=> Acetyl-CoA. 2 Acetyl-CoA <=> CoA + Acetoacetyl-CoA (R00238, EC 2.3.1.9). Catalysed by acetyl-CoA C-acetyltransferase: BED41_01560, BED41_10190.
  Hexadecanoic acid <=> Palmitoyl-CoA. ATP + Hexadecanoic acid + CoA <=> AMP + Palmitoyl-CoA + Diphosphate (R01280, EC 6.2.1.3). Catalysed by long-chain-fatty-acid---CoA ligase: BED41_12210, BED41_15085.
  Acyl-carrier protein + Long-chain fatty acid <=> Long-chain acyl-[acyl-carrier protein]. ATP + Long-chain fatty acid + Acyl-carrier protein <=> AMP + Diphosphate + Long-chain acyl-[acyl-carrier protein] (R01406, EC 6.2.1.20). Catalysed by acyl-[acyl-carrier-protein]-phospholipid O-acyltransferase / long-chain-fatty-acid--[acyl-carrier-protein] ligase: BED41_01125.
  Primary alcohol <=> Aldehyde. Primary alcohol + NAD+ <=> Aldehyde + NADH + H+ (R00623, EC 1.1.1.1). Catalysed by acetaldehyde dehydrogenase / alcohol dehydrogenase: BED41_11335.
  Aldehyde <=> Fatty acid. Aldehyde + NAD+ + H2O <=> Fatty acid + NADH + H+ (R00631, EC 1.2.1.3). Catalysed by aldehyde dehydrogenase (NAD+): BED41_00575, BED41_15810.

## Modules complete in this genome
  beta-Oxidation, acyl-CoA synthesis (M00086)
